Photosynthesis > photophosphorylation > photosystem II > photosynthetic acclimation > regulatory acetylation
Chenopodium quinoa, MapMan bin assignment (PLAZA 5.0)

Identifier: 1.1.1.5.2
Parent bin: Photosynthesis > photophosphorylation > photosystem II > photosynthetic acclimation
Child terms with annotated genes: Photosynthesis > photophosphorylation > photosystem II > photosynthetic acclimation > regulatory acetylation > lysine acetyltransferase (NSI) (2)

Photosynthesis > photophosphorylation > photosystem II > photosynthetic acclimation > regulatory acetylation > lysine acetyltransferase (NSI) (2):
AUR62006445, AUR62029798
